Phenylacetate degradation in Chitinasiproducens palmae

Class: Aromatic compound metabolism. Proteins placed by automatic annotation (unreviewed entries).

Member: phenylacetate--CoA ligase (EC 6.2.1.30). Genes: SAMN05216551_111202 (A0A1H2PUH2)
  2-phenylacetate + ATP + CoA = phenylacetyl-CoA + AMP + diphosphate [RHEA:20956]
